One subsystem of AGORA2 Pseudomonas alcaliphila 34, a genome-scale metabolic model of Pseudomonas alcaliphila 34, version 2.01: 5 reactions and 13 genes.
Reactions are grouped by the subsystem they have in other AGORA2 strains.

- 3-hydroxypropanoyl-CoA(4-) + Water → 3-hydroxypropionate + Coenzyme A + proton in the cytoplasm. 3-Hydroxyisobutyryl-Coenzyme A Hydrolase (EC 3.1.2.4), encoded by g.25866.CDS.3549.
- 4-Aminobutanal + Water + Nicotinamide adenine dinucleotide → 4-Aminobutanoate + 2 proton + Nicotinamide adenine dinucleotide - reduced in the cytoplasm. Aminobutyraldehyde Dehydrogenase (EC 1.2.1.-, 1.2.1.19, 1.2.1.3), encoded by g.25866.CDS.4391 or g.25866.CDS.2635 or g.25866.CDS.1182 or g.25866.CDS.1294 or g.25866.CDS.1171 or g.25866.CDS.4660 or g.25866.CDS.3309 or g.25866.CDS.2836 or g.25866.CDS.2729.
- 4-Aminobutanal + Water + Nicotinamide adenine dinucleotide phosphate ⇌ 4-Aminobutanoate + 2 proton + Nicotinamide adenine dinucleotide phosphate - reduced in the cytoplasm. 4-Aminobutyraldehyde:nad[c]+ oxidoreductase (EC 1.2.1.3), encoded by g.25866.CDS.1294 or g.25866.CDS.1182 or g.25866.CDS.4391 or g.25866.CDS.2635 or g.25866.CDS.1171 or g.25866.CDS.4660.
- beta-Aminopropion aldehyde + Water + Nicotinamide adenine dinucleotide → beta-alanine + 2 proton + Nicotinamide adenine dinucleotide - reduced in the cytoplasm. Beta-Aminopropion Aldehyde:NAD+ Oxidoreductase, encoded by g.25866.CDS.2635 or g.25866.CDS.4391 or g.25866.CDS.1294 or g.25866.CDS.1182 or g.25866.CDS.1171 or g.25866.CDS.4660.
- beta-alanine + Pyruvate ⇌ L-alanine + 3-oxopropanoate in the cytoplasm. B-alanine-pyruvate aminotransferase (EC 2.6.1.18), encoded by g.25866.CDS.597 or g.25866.CDS.3514 or g.25866.CDS.2216.

Genes: g.25866.CDS.3549, g.25866.CDS.4391, g.25866.CDS.2635, g.25866.CDS.1182, g.25866.CDS.1294, g.25866.CDS.1171, g.25866.CDS.4660, g.25866.CDS.3309, g.25866.CDS.2836, g.25866.CDS.2729, g.25866.CDS.597, g.25866.CDS.3514, g.25866.CDS.2216

Subsystem: Beta-alanine metabolism